LPS core biosynthesis in Algibacter pectinivorans

Class: Bacterial outer membrane biogenesis. Proteins placed by automatic annotation (unreviewed entries).

Member: lipid IVA 3-deoxy-D-manno-octulosonic acid transferase (EC 2.4.99.12). Genes: SAMN04487987_10425 (A0A1I1PLV4)
  lipid IVA (E. coli) + CMP-3-deoxy-beta-D-manno-octulosonate = alpha-Kdo-(2->6)-lipid IVA (E. coli) + CMP + H(+) [RHEA:28066]
